L-isoleucine biosynthesis in Phytophthora aleatoria

Class: Amino-acid biosynthesis. Proteins placed by automatic annotation (unreviewed entries).

Sub-pathway: L-isoleucine from 2-oxobutanoate
Step 2 of 4: ketol-acid reductoisomerase (NADP(+)) (EC 1.1.1.86); ketol-acid reductoisomerase [NAD(P)(+)] (EC 1.1.1.383). Genes: JG688_00013362 (A0A8J5MDZ7)
  (2R)-2,3-dihydroxy-3-methylbutanoate + NADP(+) = (2S)-2-acetolactate + NADPH + H(+) [RHEA:22068]
  (2R,3R)-2,3-dihydroxy-3-methylpentanoate + NADP(+) = (S)-2-ethyl-2-hydroxy-3-oxobutanoate + NADPH + H(+) [RHEA:13493]
Step 3 of 4: dihydroxy-acid dehydratase (EC 4.2.1.9). Genes: JG688_00008805 (A0A8J5M741)
  (2R)-2,3-dihydroxy-3-methylbutanoate = 3-methyl-2-oxobutanoate + H2O [RHEA:24809]
  (2R,3R)-2,3-dihydroxy-3-methylpentanoate = (S)-3-methyl-2-oxopentanoate + H2O [RHEA:27694]
Step 3 of 4: dihydroxy-acid dehydratase (EC 4.2.1.9). Genes: JG688_00008806 (A0A8J5IXY6)
  (2R,3R)-2,3-dihydroxy-3-methylpentanoate = (S)-3-methyl-2-oxopentanoate + H2O [RHEA:27694]
  (2R)-2,3-dihydroxy-3-methylbutanoate = 3-methyl-2-oxobutanoate + H2O [RHEA:24809]
